Cellular respiration > tricarboxylic acid cycle > succinate dehydrogenase complex
Oryza sativa Kitaake, MapMan bin assignment (PLAZA 5.0)

Identifier: 2.3.6
Parent bin: Cellular respiration > tricarboxylic acid cycle
Child terms with annotated genes: Cellular respiration > tricarboxylic acid cycle > succinate dehydrogenase complex > components (12); Cellular respiration > tricarboxylic acid cycle > succinate dehydrogenase complex > assembly (2)

Cellular respiration > tricarboxylic acid cycle > succinate dehydrogenase complex > components (12):
OsKitaake08g014700, OsKitaake09g076300, OsKitaake05g139200, OsKitaake04g124000, OsKitaake01g462800, OsKitaake07g164600, OsKitaake02g017500, OsKitaake06g015200, OsKitaake07g025700, OsKitaake09g083400, OsKitaake06g015400, OsKitaake08g009800

Cellular respiration > tricarboxylic acid cycle > succinate dehydrogenase complex > assembly (2):
OsKitaake06g041300, OsKitaake11g151000
